Organism: Flavobacterium alvei. Proteins placed by automatic annotation (unreviewed entries).

Member: molybdopterin adenylyltransferase (EC 2.7.7.75). Genes: C3L50_14990 (A0A2S5A2U9)
  molybdopterin + ATP + H(+) = adenylyl-molybdopterin + diphosphate [RHEA:31331]
Member: molybdopterin molybdotransferase (EC 2.10.1.1). Genes: C3L50_14960 (A0A2S5A3G5)
  adenylyl-molybdopterin + molybdate = Mo-molybdopterin + AMP + H(+) [RHEA:35047]
Member: GTP 3',8-cyclase (EC 4.1.99.22). Genes: moaA (C3L50_14955, A0A2S5A2M8)
  GTP + AH2 + S-adenosyl-L-methionine = (8S)-3',8-cyclo-7,8-dihydroguanosine 5'-triphosphate + 5'-deoxyadenosine + L-methionine + A + H(+) [RHEA:49576]

Pathway: molybdopterin biosynthesis (cofactor biosynthesis) in Flavobacterium alvei.
